L-isoleucine biosynthesis in Nonomuraea deserti

Class: Amino-acid biosynthesis. Proteins placed by automatic annotation (unreviewed entries).

Sub-pathway: 2-oxobutanoate from pyruvate
Step 1 of 3: (R)-citramalate synthase (EC 2.3.3.21). Genes: E1292_10250 (A0A4R4VUP7)
  pyruvate + acetyl-CoA + H2O = (3R)-citramalate + CoA + H(+) [RHEA:19045]

Sub-pathway: L-isoleucine from 2-oxobutanoate
Step 1 of 4: acetolactate synthase (EC 2.2.1.6). Genes: E1292_13095 (A0A4R4VP73), ilvN (E1292_13100, A0A4R4VPA8)
  2 pyruvate + H(+) = (2S)-2-acetolactate + CO2 [RHEA:25249]
Step 2 of 4: ketol-acid reductoisomerase (NADP(+)) (EC 1.1.1.86); ketol-acid reductoisomerase [NAD(P)(+)] (EC 1.1.1.383). Genes: ilvC (E1292_13105, A0A4R4VXV3)
  (2R)-2,3-dihydroxy-3-methylbutanoate + NADP(+) = (2S)-2-acetolactate + NADPH + H(+) [RHEA:22068]
  (2R,3R)-2,3-dihydroxy-3-methylpentanoate + NADP(+) = (S)-2-ethyl-2-hydroxy-3-oxobutanoate + NADPH + H(+) [RHEA:13493]
Step 3 of 4: dihydroxy-acid dehydratase (EC 4.2.1.9). Genes: ilvD (E1292_14170, A0A4R4VVX3)
  (2R,3R)-2,3-dihydroxy-3-methylpentanoate = (S)-3-methyl-2-oxopentanoate + H2O [RHEA:27694]
  (2R)-2,3-dihydroxy-3-methylbutanoate = 3-methyl-2-oxobutanoate + H2O [RHEA:24809]
Step 4 of 4: branched-chain-amino-acid transaminase (EC 2.6.1.42). Genes: E1292_10230 (A0A4R4VXG1)
  L-valine + 2-oxoglutarate = 3-methyl-2-oxobutanoate + L-glutamate [RHEA:24813]
  L-leucine + 2-oxoglutarate = 4-methyl-2-oxopentanoate + L-glutamate [RHEA:18321]
  L-isoleucine + 2-oxoglutarate = (S)-3-methyl-2-oxopentanoate + L-glutamate [RHEA:24801]
